Glycine biosynthesis in Vibrio hangzhouensis

Class: Amino-acid biosynthesis. Proteins placed by automatic annotation (unreviewed entries).

Sub-pathway: glycine from L-serine
Step 1 of 1: glycine hydroxymethyltransferase (EC 2.1.2.1). Genes: glyA (SAMN04488244_101333, A0A1H5SEK3), glyA (SAMN04488244_103250, A0A1H5UMZ9)
  (6R)-5,10-methylene-5,6,7,8-tetrahydrofolate + glycine + H2O = (6S)-5,6,7,8-tetrahydrofolate + L-serine [RHEA:15481]
